Secondary metabolism > terpenoids > mevalonate pathway > mevalonate diphosphate decarboxylase
Fragaria vesca, MapMan bin assignment (PLAZA 5.0)

Identifier: 9.1.1.6
Parent bin: Secondary metabolism > terpenoids > mevalonate pathway

Genes assigned to this bin (1):
- FvH4_7g05610
